# Butanoate metabolism - Shewanella maritima
KEGG pathway smai00650
Organism: Shewanella maritima (Prokaryotes > Bacteria > other Gammaproteobacteria > Shewanella)
Projected from a reference pathway through KEGG orthologs, so not all of it need apply to this organism.
Class: Metabolism > Carbohydrate metabolism

Reactions:
  Acetyl-CoA <=> Acetoacetyl-CoA. 2 Acetyl-CoA <=> CoA + Acetoacetyl-CoA (R00238, EC 2.3.1.9). Catalysed by acetyl-CoA C-acetyltransferase: EXU30_17495.
  (S)-3-Hydroxy-3-methylglutaryl-CoA => Acetoacetate + Acetyl-CoA. (S)-3-Hydroxy-3-methylglutaryl-CoA <=> Acetyl-CoA + Acetoacetate (R01360, EC 4.1.3.4). Catalysed by hydroxymethylglutaryl-CoA lyase: EXU30_15760.
  Succinate semialdehyde => Succinate. Succinate semialdehyde + NAD+ + H2O <=> Succinate + NADH + H+ (R00713, EC 1.2.1.16). Catalysed by succinate-semialdehyde dehydrogenase / glutarate-semialdehyde dehydrogenase: EXU30_04820.
  Succinate semialdehyde => Succinate. Succinate semialdehyde + NADP+ + H2O <=> Succinate + NADPH + H+ (R00714, EC 1.2.1.16, 1.2.1.79). Catalysed by succinate-semialdehyde dehydrogenase / glutarate-semialdehyde dehydrogenase: EXU30_04820.
  Acetoacetate <=> Acetoacetyl-CoA. Succinyl-CoA + Acetoacetate <=> Succinate + Acetoacetyl-CoA (R00410, EC 2.8.3.5). Catalysed by 3-oxoacid CoA-transferase subunit A: EXU30_15755; 3-oxoacid CoA-transferase subunit B: EXU30_15750.
  Succinate <=> Fumarate. Quinone + Succinate <=> Hydroquinone + Fumarate (R02164, EC 1.3.5.1). Catalysed by succinate dehydrogenase flavoprotein subunit: EXU30_00820; succinate dehydrogenase iron-sulfur subunit: EXU30_00815; succinate dehydrogenase cytochrome b subunit: EXU30_00830; succinate dehydrogenase membrane anchor subunit: sdhD (EXU30_00825); succinate dehydrogenase iron-sulfur subunit: EXU30_13305; succinate dehydrogenase subunit C: EXU30_13295.
  Fumarate <=> Succinate. Succinate + 2 Ferricytochrome c <=> Fumarate + 2 Ferrocytochrome c (R13137, EC 1.3.2.4). Catalysed by fumarate reductase (cytochrome): EXU30_11795.
  Pyruvate => Acetyl-CoA. Acetyl-CoA + Formate <=> CoA + Pyruvate (R00212, EC 2.3.1.54). Catalysed by formate C-acetyltransferase: pflB (EXU30_18030).
  Pyruvate => (S)-2-Acetolactate. (S)-2-Acetolactate + CO2 <=> 2 Pyruvate (R00226, EC 2.2.1.6). Catalysed by acetolactate synthase I/II/III large subunit: EXU30_01140, EXU30_12855; acetolactate synthase I/III small subunit: ilvN (EXU30_01145); acetolactate synthase II small subunit: ilvM (EXU30_12860).
  Crotonoyl-CoA => Butanoyl-CoA. Butanoyl-CoA + NAD+ <=> Crotonoyl-CoA + NADH + H+ (R01171, EC 1.3.1.44). Catalysed by enoyl-[acyl-carrier protein] reductase / trans-2-enoyl-CoA reductase (NAD+): EXU30_16980.
  Crotonoyl-CoA <=> (S)-3-Hydroxybutanoyl-CoA. (S)-3-Hydroxybutanoyl-CoA <=> Crotonoyl-CoA + H2O (R03026, EC 4.2.1.17). Catalysed by 3-hydroxyacyl-CoA dehydrogenase / enoyl-CoA hydratase / 3-hydroxybutyryl-CoA epimerase: fadJ (EXU30_16505); 3-hydroxyacyl-CoA dehydrogenase / enoyl-CoA hydratase / 3-hydroxybutyryl-CoA epimerase / enoyl-CoA isomerase: fadB (EXU30_10425).
  (S)-3-Hydroxybutanoyl-CoA <=> Acetoacetyl-CoA. (S)-3-Hydroxybutanoyl-CoA + NAD+ <=> Acetoacetyl-CoA + NADH + H+ (R01975, EC 1.1.1.35). Catalysed by 3-hydroxyacyl-CoA dehydrogenase / enoyl-CoA hydratase / 3-hydroxybutyryl-CoA epimerase: fadJ; 3-hydroxyacyl-CoA dehydrogenase / enoyl-CoA hydratase / 3-hydroxybutyryl-CoA epimerase / enoyl-CoA isomerase: fadB.
  (S)-3-Hydroxybutanoyl-CoA <=> (R)-3-Hydroxybutanoyl-CoA (R03276, EC 5.1.2.3). Catalysed by 3-hydroxyacyl-CoA dehydrogenase / enoyl-CoA hydratase / 3-hydroxybutyryl-CoA epimerase: fadJ; 3-hydroxyacyl-CoA dehydrogenase / enoyl-CoA hydratase / 3-hydroxybutyryl-CoA epimerase / enoyl-CoA isomerase: fadB.
  Glutaconyl-1-CoA => Crotonoyl-CoA. Glutaconyl-1-CoA <=> Crotonoyl-CoA + CO2 (R03028, EC 1.3.8.6, 7.2.4.5). Catalysed by carboxybiotin decarboxylase: EXU30_05080.
